7,8-dihydroneopterin triphosphate biosynthesis in Methylobacterium durans

Class: Cofactor biosynthesis. Proteins placed by automatic annotation (unreviewed entries).

Sub-pathway: 7,8-dihydroneopterin triphosphate from GTP
Step 1 of 1: GTP cyclohydrolase I (EC 3.5.4.16). Genes: folE (DK389_29540, A0A2U8WER8)
  GTP + H2O = 7,8-dihydroneopterin 3'-triphosphate + formate + H(+) [RHEA:17473]
